Organism: Marihabitans asiaticum. Proteins placed by automatic annotation (unreviewed entries).

Sub-pathway: protein N(6)-(lipoyl)lysine from octanoyl-[acyl-carrier-protein]
Step 1 of 2: lipoyl(octanoyl) transferase (EC 2.3.1.181). Genes: lipB (FB557_2241, A0A560W7M9)
  octanoyl-[ACP] + L-lysyl-[protein] = N(6)-octanoyl-L-lysyl-[protein] + holo-[ACP] + H(+) [RHEA:17665]
Step 2 of 2: lipoyl synthase (EC 2.8.1.8). Genes: lipA (FB557_2250, A0A560W7M7)
  [[Fe-S] cluster scaffold protein carrying a second [4Fe-4S](2+) cluster] + N(6)-octanoyl-L-lysyl-[protein] + 2 oxidized [2Fe-2S]-[ferredoxin] + 2 S-adenosyl-L-methionine + 4 H(+) = [[Fe-S] cluster scaffold protein] + N(6)-[(R)-dihydrolipoyl]-L-lysyl-[protein] + 4 Fe(3+) + 2 hydrogen sulfide + 2 5'-deoxyadenosine + 2 L-methionine + 2 reduced [2Fe-2S]-[ferredoxin] [RHEA:16585]

Pathway: protein lipoylation via endogenous pathway (protein modification) in Marihabitans asiaticum.
